A KEGG organism pathway
Organism: Elizabethkingia anophelis NUHP1 (Prokaryotes > Bacteria > Bacteroidota > Elizabethkingia)
Genes are placed on KEGG's reference pathway by orthology. The organism may not use every step.

Reactions
- L-Tyrosine <=> 3-(4-Hydroxyphenyl)pyruvate. L-Tyrosine + 2-Oxoglutarate <=> 3-(4-Hydroxyphenyl)pyruvate + L-Glutamate (R00734, EC 2.6.1.1, 2.6.1.9). Catalysed by aspartate aminotransferase: BD94_0705, BD94_2277, BD94_2625; histidinol-phosphate aminotransferase: BD94_1331.
- Prephenate => 3-(4-Hydroxyphenyl)pyruvate. Prephenate + NAD+ <=> 3-(4-Hydroxyphenyl)pyruvate + CO2 + NADH + H+ (R01728, EC 1.3.1.12). Catalysed by prephenate dehydrogenase: BD94_2864.

This pathway is Novobiocin biosynthesis - Elizabethkingia anophelis NUHP1.
KEGG pathway eao00401
Class: Metabolism > Biosynthesis of other secondary metabolites
